Organism: Lolium perenne
Source: MapMan bin assignment (PLAZA 5.0)

Genes assigned to this bin (1):
- V3.Lp_chr3_0G17080

MapMan bin: Lipid metabolism > lipid A biosynthesis > lipid-A-disaccharide synthase (LpxB)
Identifier: 5.6.4
Parent bin: Lipid metabolism > lipid A biosynthesis
